A KEGG organism pathway
Organism: Paenibacillus sophorae (Prokaryotes > Bacteria > Bacilli > Paenibacillus)
Projected from a reference pathway through KEGG orthologs, so not all of it need apply to this organism.

Reactions:
1-Hydroxymethylnaphthalene => 1-Naphthaldehyde. 1-Hydroxymethylnaphthalene + NAD+ <=> 1-Naphthaldehyde + NADH + H+ (R06917, EC 1.1.1.1). Catalysed by alcohol dehydrogenase: KP014_26905; acetaldehyde dehydrogenase / alcohol dehydrogenase: adhE (KP014_23220); alcohol dehydrogenase: yiaY (KP014_16485).
(2-Naphthyl)methanol => 2-Naphthaldehyde. (2-Naphthyl)methanol + NAD+ <=> 2-Naphthaldehyde + NADH + H+ (R06927, EC 1.1.1.1). Catalysed by alcohol dehydrogenase: KP014_26905; acetaldehyde dehydrogenase / alcohol dehydrogenase: adhE; alcohol dehydrogenase: yiaY.

This pathway is Naphthalene degradation - Paenibacillus sophorae.
KEGG pathway psop00626
Class: Metabolism > Xenobiotics biodegradation and metabolism
